Heme O biosynthesis in Corynebacterium halotolerans YIM 70093 = DSM 44683

Class: Porphyrin-containing compound metabolism. Proteins placed by automatic annotation (unreviewed entries).

Sub-pathway: heme O from protoheme
Step 1 of 1: heme o synthase (EC 2.5.1.141). Genes: ctaB (A605_07625, M1NSV5)
  heme b + (2E,6E)-farnesyl diphosphate + H2O = Fe(II)-heme o + diphosphate [RHEA:28070]
